Aminoacyl-tRNA synthetases in Zymomonas mobilis sub mobilis NCIMB 11163

Genome GCF_000024245.1 (Alphaproteobacteria); 22 of 26 orthologous groups present.

- AlaS, Alanyl-tRNA synthetase (COG0013; EC 6.1.1.7): ZA10_RS02290 (WP_012817117.1, 890 aa)
  tRNA(Ala) + L-alanine + ATP = L-alanyl-tRNA(Ala) + AMP + diphosphate
- ArgS, Arginyl-tRNA synthetase (COG0018; EC 6.1.1.19): ZA10_RS02300 (WP_012817119.1, 574 aa)
  tRNA(Arg) + L-arginine + ATP = L-arginyl-tRNA(Arg) + AMP + diphosphate
- AspS, Aspartyl-tRNA synthetase (COG0173; EC 6.1.1.12): ZA10_RS02875 (WP_012817181.1, 596 aa)
  tRNA(Asp) + L-aspartate + ATP = L-aspartyl-tRNA(Asp) + AMP + diphosphate
- CysS, Cysteinyl-tRNA synthetase (COG0215; EC 6.1.1.16): ZA10_RS05270 (WP_012817454.1, 516 aa)
  tRNA(Cys) + L-cysteine + ATP = L-cysteinyl-tRNA(Cys) + AMP + diphosphate
- GatA, Asp-tRNAAsn/Glu-tRNAGln amidotransferase A subunit or related amidase (COG0154; EC 6.3.5.7): ZA10_RS02575 (WP_011240658.1, 492 aa)
  L-glutamyl-tRNA(Gln) + L-glutamine + ATP + H2O = L-glutaminyl-tRNA(Gln) + L-glutamate + ADP + phosphate + H(+)
- GatB, Asp-tRNAAsn/Glu-tRNAGln amidotransferase B subunit (COG0064): ZA10_RS02580 (WP_012817153.1, 490 aa)
- GatC, Asp-tRNAAsn/Glu-tRNAGln amidotransferase C subunit (COG0721): ZA10_RS02570 (WP_011240659.1, 96 aa)
- GlyS, Glycyl-tRNA synthetase beta subunit (COG0751; EC 6.1.1.14): ZA10_RS09010 (WP_015740385.1, 682 aa)
  tRNA(Gly) + glycine + ATP = glycyl-tRNA(Gly) + AMP + diphosphate
- GlyQ, Glycyl-tRNA synthetase alpha subunit (COG0752; EC 6.1.1.14): ZA10_RS09005 (WP_011241226.1, 290 aa)
  tRNA(Gly) + glycine + ATP = glycyl-tRNA(Gly) + AMP + diphosphate
- HisS, Histidyl-tRNA synthetase (COG0124; EC 6.1.1.21): ZA10_RS08730 (WP_015740355.1, 419 aa)
  tRNA(His) + L-histidine + ATP = L-histidyl-tRNA(His) + AMP + diphosphate + H(+)
- IleS, Isoleucyl-tRNA synthetase (COG0060; EC 6.1.1.5): ZA10_RS04685 (WP_012817382.1, 941 aa)
  tRNA(Ile) + L-isoleucine + ATP = L-isoleucyl-tRNA(Ile) + AMP + diphosphate
- LeuS, Leucyl-tRNA synthetase (COG0495; EC 6.1.1.4): ZA10_RS09055 (WP_015740389.1, 846 aa)
  tRNA(Leu) + L-leucine + ATP = L-leucyl-tRNA(Leu) + AMP + diphosphate
- LysS, Lysyl-tRNA synthetase (class I) (COG1384; EC 6.1.1.6): ZA10_RS02090 (WP_012817095.1, 525 aa)
  tRNA(Lys) + L-lysine + ATP = L-lysyl-tRNA(Lys) + AMP + diphosphate
- MetG, Methionyl-tRNA synthetase (COG0143; EC 6.1.1.10): ZA10_RS01175 (WP_012816975.1, 521 aa)
  tRNA(Met) + L-methionine + ATP = L-methionyl-tRNA(Met) + AMP + diphosphate
- PheS, Phenylalanyl-tRNA synthetase alpha subunit (COG0016; EC 6.1.1.20): ZA10_RS08700 (WP_015740351.1, 370 aa)
  tRNA(Phe) + L-phenylalanine + ATP = L-phenylalanyl-tRNA(Phe) + AMP + diphosphate + H(+)
- PheT, Phenylalanyl-tRNA synthetase beta subunit (COG0072; EC 6.1.1.20): ZA10_RS08705 (WP_015740352.1, 789 aa)
  tRNA(Phe) + L-phenylalanine + ATP = L-phenylalanyl-tRNA(Phe) + AMP + diphosphate + H(+)
- ProS, Prolyl-tRNA synthetase (COG0442; EC 6.1.1.15): ZA10_RS04080 (WP_012817305.1, 443 aa)
  tRNA(Pro) + L-proline + ATP = L-prolyl-tRNA(Pro) + AMP + diphosphate
- SerS, Seryl-tRNA synthetase (COG0172; EC 6.1.1.11): ZA10_RS01635 (WP_012817028.1, 425 aa)
  (1) tRNA(Ser) + L-serine + ATP = L-seryl-tRNA(Ser) + AMP + diphosphate + H(+). (2) tRNA(Sec) + L-serine + ATP = L-seryl-tRNA(Sec) + AMP + diphosphate + H(+)
- TrpS, Tryptophanyl-tRNA synthetase (COG0180; EC 6.1.1.2): ZA10_RS08110 (WP_014501097.1, 341 aa)
  tRNA(Trp) + L-tryptophan + ATP = L-tryptophyl-tRNA(Trp) + AMP + diphosphate + H(+)
- TyrS, Tyrosyl-tRNA synthetase (COG0162; EC 6.1.1.1): ZA10_RS08095 (WP_015740293.1, 409 aa)
  tRNA(Tyr) + L-tyrosine + ATP = L-tyrosyl-tRNA(Tyr) + AMP + diphosphate + H(+)
- ThrS, Threonyl-tRNA synthetase (COG0441; EC 6.1.1.3): ZA10_RS02650 (WP_011240643.1, 659 aa)
  tRNA(Thr) + L-threonine + ATP = L-threonyl-tRNA(Thr) + AMP + diphosphate + H(+)
- ValS, Valyl-tRNA synthetase (COG0525; EC 6.1.1.9): ZA10_RS06485 (WP_012817620.1, 884 aa)
  tRNA(Val) + L-valine + ATP = L-valyl-tRNA(Val) + AMP + diphosphate
Not found in this genome: AsnS (COG0017), GRS1 (COG0423), LysU (COG1190), SepRS (COG2024)
